A KEGG organism pathway
Organism: Phascolarctos cinereus (koala) (Eukaryotes > Animals > Mammals > other Metatheria)
The steps and any description are KEGG's general ones. This genome's genes are matched to them by orthology.

## Genes
PIKFYVE (110223272): 1-phosphatidylinositol 3-phosphate 5-kinase isoform X1 [K00921; EC 2.7.1.150]
LIPA (110198964): lysosomal acid lipase/cholesteryl ester hydrolase [K01052; EC 3.1.1.13]
PPT2 (110199428): lysosomal thioesterase PPT2 [K01074; EC 3.1.2.22]
PPT1 (110206304): palmitoyl-protein thioesterase 1 [K01074; EC 3.1.2.22]
NAGPA (110203200): N-acetylglucosamine-1-phosphodiester alpha-N-acetylglucosaminidase [K01125; EC 3.1.4.45]
GALNS (110210301): N-acetylgalactosamine-6-sulfatase isoform X1 [K01132; EC 3.1.6.4]
ARSA (110205903): arylsulfatase A [K01134; EC 3.1.6.8]
ARSB (110216573): arylsulfatase B isoform X1 [K01135; EC 3.1.6.12]
IDS (110199816): iduronate 2-sulfatase [K01136; EC 3.1.6.13]
GNS (110211022): N-acetylglucosamine-6-sulfatase [K01137; EC 3.1.6.14]
DNASE2B (110210015): deoxyribonuclease II [K01158; EC 3.1.22.1]
DNASE2 (110214186): deoxyribonuclease II [K01158; EC 3.1.22.1]
NEU1 (110199402): sialidase-1 [K01186; EC 3.2.1.18]
GLA (110192314): alpha-galactosidase A isoform X1 [K01189; EC 3.2.1.22]
MANBA (110223050): LOW QUALITY PROTEIN: beta-mannosidase [K01192; EC 3.2.1.25]
GUSB (110222146): beta-glucuronidase [K01195; EC 3.2.1.31]
SPAM1 (110194161): hyaluronidase PH-20-like [K01197; EC 3.2.1.35]
110194163: hyaluronidase-1-like [K01197; EC 3.2.1.35]
HYAL4 (110194186): hyaluronidase-4-like [K01197; EC 3.2.1.35]
110197556: hyaluronidase-2-like [K01197; EC 3.2.1.35]
HYAL3 (110217048): hyaluronidase-3 isoform X1 [K01197; EC 3.2.1.35]
HYAL2 (110217082): hyaluronidase-2 isoform X1 [K01197; EC 3.2.1.35]
110217129: hyaluronidase-1-like [K01197; EC 3.2.1.35]
GBA1 (110211957): glucosylceramidase isoform X1 [K01201; EC 3.2.1.45]
GALC (110217749): galactocerebrosidase isoform X1 [K01202; EC 3.2.1.46]
NAGA (110205858): alpha-N-acetylgalactosaminidase [K01204; EC 3.2.1.49]
NAGLU (110198420): LOW QUALITY PROTEIN: alpha-N-acetylglucosaminidase [K01205; EC 3.2.1.50]
110198459: LOW QUALITY PROTEIN: alpha-N-acetylglucosaminidase-like [K01205; EC 3.2.1.50]
FUCA2 (110198290): plasma alpha-L-fucosidase [K01206; EC 3.2.1.51]
110206064: tissue alpha-L-fucosidase-like [K01206; EC 3.2.1.51]
110206065: tissue alpha-L-fucosidase-like [K01206; EC 3.2.1.51]
110206066: tissue alpha-L-fucosidase-like [K01206; EC 3.2.1.51]
IDUA (110220974): LOW QUALITY PROTEIN: alpha-L-iduronidase [K01217; EC 3.2.1.76]
CTSC (110213388): dipeptidyl peptidase 1 [K01275; EC 3.4.14.1]
TPP1 (110200515): tripeptidyl-peptidase 1 isoform X1 [K01279; EC 3.4.14.9]
CTSB (110207612): cathepsin B isoform X1 [K01363; EC 3.4.22.1]
LOC110197638 (110197638): cathepsin L1-like [K01365; EC 3.4.22.15]
LOC110197639 (110197639): cathepsin L1-like [K01365; EC 3.4.22.15]
LOC110197641 (110197641): LOW QUALITY PROTEIN: cathepsin L1-like [K01365; EC 3.4.22.15]
LOC110204472 (110204472): LOW QUALITY PROTEIN: cathepsin L1-like [K01365; EC 3.4.22.15]
LOC110207327 (110207327): cathepsin L1-like [K01365; EC 3.4.22.15]
CTSH (110193663): pro-cathepsin H [K01366; EC 3.4.22.16]
CTSS (110220556): cathepsin S [K01368; EC 3.4.22.27]
LGMN (110217718): legumain [K01369; EC 3.4.22.34]
CTSK (110220566): cathepsin K isoform X1 [K01371; EC 3.4.22.38]
CTSF (110195406): cathepsin F [K01373; EC 3.4.22.41]
CTSO (110213681): cathepsin O isoform X1 [K01374; EC 3.4.22.42]
CTSD (110197126): cathepsin D [K01379; EC 3.4.23.5]
CTSE (110219635): cathepsin E [K01382; EC 3.4.23.34]
110207549: LOW QUALITY PROTEIN: uncharacterized protein LOC110207549 [K01444; EC 3.5.1.26]
AGA (110215973): LOW QUALITY PROTEIN: N(4)-(beta-N-acetylglucosaminyl)-L-asparaginase [K01444; EC 3.5.1.26]
SGSH (110218200): N-sulphoglucosamine sulphohydrolase [K01565; EC 3.10.1.1]
ATP6V1H (110221361): V-type proton ATPase subunit H isoform X1 [K02144]
ATP6V1A (110222274): LOW QUALITY PROTEIN: V-type proton ATPase catalytic subunit A [K02145; EC 7.1.2.2]
ATP6V0D2 (110196741): V-type proton ATPase subunit d 2 isoform X1 [K02146]
ATP6V0D1 (110210409): V-type proton ATPase subunit d 1 [K02146]
ATP6V1B2 (110196393): V-type proton ATPase subunit B, brain isoform [K02147]
ATP6V1B1 (110218379): V-type proton ATPase subunit B, kidney isoform [K02147]
ATP6V1C1 (110196447): V-type proton ATPase subunit C 1 [K02148]
ATP6V1C2 (110212619): LOW QUALITY PROTEIN: V-type proton ATPase subunit C 2 [K02148]
ATP6V1D (110220600): V-type proton ATPase subunit D [K02149]
ATP6V1E1 (110218717): V-type proton ATPase subunit E 1 [K02150]
ATP6V1F (110219229): LOW QUALITY PROTEIN: V-type proton ATPase subunit F [K02151]
ATP6V1G3 (110197695): V-type proton ATPase subunit G 3 [K02152]
ATP6V1G2 (110199297): V-type proton ATPase subunit G 2 isoform X1 [K02152]
ATP6V1G1 (110211372): V-type proton ATPase subunit G 1 [K02152]
ATP6V0E1 (110196075): V-type proton ATPase subunit e 1 [K02153]
ATP6V0E2 (110201968): V-type proton ATPase subunit e 2 [K02153]
TCIRG1 (110195437): V-type proton ATPase 116 kDa subunit a [K02154]
ATP6V0A2 (110196835): V-type proton ATPase 116 kDa subunit a [K02154]
ATP6V0A1 (110198367): V-type proton ATPase 116 kDa subunit a isoform X1 [K02154]
ATP6V0A4 (110216320): V-type proton ATPase 116 kDa subunit a [K02154]
110207206: V-type H+-transporting ATPase 16kDa proteolipid subunit [K02155]
110212359: V-type H+-transporting ATPase 16kDa proteolipid subunit [K02155]
ATP6V0C (110221580): V-type proton ATPase 16 kDa proteolipid subunit [K02155]
110222488: V-type H+-transporting ATPase 16kDa proteolipid subunit [K02155]
ATP6V0B (110200235): V-type proton ATPase 21 kDa proteolipid subunit [K03661]
ATP6AP1 (110200350): V-type proton ATPase subunit S1 [K03662]
LAMTOR3 (110209675): ragulator complex protein LAMTOR3 [K04370]
CLTA (110220450): clathrin light chain A isoform X1 [K04644]
CLTB (110216800): clathrin light chain B [K04645]
CLTC (110212051): clathrin heavy chain 1 isoform X1 [K04646]
CLTCL1 (110215136): clathrin heavy chain 2 isoform X1 [K04646]
MCOLN1 (110203370): mucolipin 1 [K04992]
MCOLN2 (110209938): mucolipin 2 [K04993]
MCOLN3 (110209940): mucolipin 3 [K04994]
CLCN7 (110221956): H(+)/Cl(-) exchange transporter 7 [K05016]
TLR3 (110222610): toll-like receptor 3 isoform X1 [K05401]
TLR7 (110222480): toll-like receptor 7 isoform X1 [K05404]
ABCA2 (110205303): ATP-binding cassette sub-family A member 2 isoform X1 [K05642]
ABCA5 (110219301): ATP-binding cassette sub-family A member 5 [K05648]
ABCB9 (110196806): ATP-binding cassette sub-family B member 9 [K05656]
PLA2G15 (110210503): group XV phospholipase A2 [K06129; EC 3.1.1.5]
CD63 (110210898): CD63 antigen [K06497]
CD68 (110194308): macrosialin isoform X1 [K06501]
LAMP1 (110193399): lysosome-associated membrane glycoprotein 1 [K06528]
LAMP2 (110200020): lysosome-associated membrane glycoprotein 2 isoform X1 [K06528]
CD164 (110222898): sialomucin core protein 24 isoform X1 [K06546]
LAMP3 (110204754): lysosome-associated membrane glycoprotein 3 isoform X1 [K06562]
IGF2R (110208612): cation-independent mannose-6-phosphate receptor [K06564]
MTOR (110199207): LOW QUALITY PROTEIN: serine/threonine-protein kinase mTOR [K07203; EC 2.7.11.1]
RPTOR (110218186): regulatory-associated protein of mTOR isoform X1 [K07204]
RAB7A (110204943): ras-related protein Rab-7a [K07897; EC 3.6.5.2]
ARL8B (110195616): ADP-ribosylation factor-like protein 8 [K07955]
ARL8A (110219593): ADP-ribosylation factor-like protein 8 [K07955]
SLC2A6 (110205381): solute carrier family 2, facilitated glucose transporter member 6 isoform X1 [K08144]
GNPTAB (110205645): UDP-N-acetylglucosamine-lysosomal-enzyme [K08239; EC 2.7.8.17]
MLST8 (110221943): target of rapamycin complex subunit LST8 [K08266]
BLOC1S4 (110208739): biogenesis of lysosome-related organelles complex 1 subunit 4 [K08366]
STX17 (110214544): syntaxin-17 isoform X1 [K08491]
SNAP29 (110215151): synaptosomal-associated protein 29 [K08509]
VAMP8 (110196324): vesicle-associated membrane protein 8 [K08512]
VAMP7 (110200333): vesicle-associated membrane protein 7 [K08515]
LOC110209746 (110209746): vesicle-associated membrane protein 7-like isoform X1 [K08515]
NAPSA (110197922): napsin-A [K08565; EC 3.4.23.-]
CTSZ (110205154): cathepsin Z [K08568; EC 3.4.18.1]
CTSW (110195512): cathepsin W [K08569; EC 3.4.22.-]
TFE3 (110201082): transcription factor E3 isoform X1 [K09105]
MITF (110222528): microphthalmia-associated transcription factor isoform X1 [K09455]
GNPTG (110221845): N-acetylglucosamine-1-phosphate transferase, gamma subunit [K10087]
M6PR (110213745): cation-dependent mannose-6-phosphate receptor [K10089]
TLR9 (110197555): toll-like receptor 9 [K10161]
TLR8 (110222485): toll-like receptor 8 [K10170]
HGSNAT (110196372): heparan-alpha-glucosaminide N-acetyltransferase [K10532; EC 2.3.1.78]
TELO2 (110221908): LOW QUALITY PROTEIN: telomere length regulation protein TEL2 homolog [K11137]
AP2A2 (110202989): LOW QUALITY PROTEIN: AP-2 complex subunit alpha-2 [K11824]
AP2A1 (110219786): AP-2 complex subunit alpha-1 isoform X1 [K11824]
AP2B1 (110221387): AP-2 complex subunit beta-1 [K11825]
AP2M1 (110221202): AP-2 complex subunit mu-1 [K11826]
AP2S1 (110202370): AP-2 complex subunit sigma-1 [K11827]
SLC17A5 (110217675): sialin isoform X1 [K12301]
ENTPD4 (110218362): ectonucleoside triphosphate diphosphohydrolase 4 [K12305; EC 3.6.1.6]
MFSD8 (110209834): major facilitator superfamily domain-containing protein 8 isoform X1 [K12307]
GLB1 (110209145): beta-galactosidase isoform X1 [K12309; EC 3.2.1.23]
CTBS (110209932): di-N-acetylchitobiase [K12310; EC 3.2.1.-]
MAN2B1 (110214156): lysosomal alpha-mannosidase [K12311; EC 3.2.1.24]
110200106: lysosomal alpha-glucosidase-like [K12316; EC 3.2.1.20]
GAA (110218205): LOW QUALITY PROTEIN: lysosomal alpha-glucosidase [K12316; EC 3.2.1.20]
SLC11A1 (110219469): natural resistance-associated macrophage protein 1 [K12347]
ASAH1 (110201225): acid ceramidase [K12348; EC 3.5.1.23]
SMPD1 (110200480): sphingomyelin phosphodiesterase [K12350; EC 3.1.4.12]
CLN6 (110205738): ceroid-lipofuscinosis neuronal protein 6 [K12359]
CLN8 (110198609): ceroid-lipofuscinosis neuronal protein 8 [K12360]
HEXA (110215438): beta-hexosaminidase subunit alpha isoform X1 [K12373; EC 3.2.1.52]
HEXB (110216607): beta-hexosaminidase subunit beta [K12373; EC 3.2.1.52]
110213944: prosaposin-like [K12382]
PSAP (110213984): LOW QUALITY PROTEIN: prosaposin [K12382]
GM2A (110192860): ganglioside GM2 activator [K12383]
SCARB2 (110209765): lysosome membrane protein 2 [K12384]
NPC1 (110195812): Niemann-Pick C1 protein isoform X1 [K12385]
CTNS (110193155): cystinosin isoform X1 [K12386]
LAPTM4A (110194858): lysosomal-associated transmembrane protein [K12387]
LAPTM4B (110195974): lysosomal-associated transmembrane protein [K12387]
LAPTM5 (110206196): lysosomal-associated transmembrane protein [K12387]
SORT1 (110218137): sortilin [K12388]
CLN3 (110222071): battenin [K12389]
CLN5 (110198791): ceroid-lipofuscinosis neuronal protein 5 [K12390]
AP1G1 (110192407): AP-1 complex subunit gamma-1 [K12391]
AP1G2 (110193896): AP-1 complex subunit gamma-1 [K12391]
AP1B1 (110215175): AP-1 complex subunit beta-1 [K12392]
AP1M1 (110196180): AP-1 complex subunit mu [K12393]
AP1M2 (110214154): AP-1 complex subunit mu [K12393]
AP1S1 (110194268): AP-1 complex subunit sigma 1/2 [K12394]
AP1S2 (110222427): AP-1 complex subunit sigma 1/2 [K12394]
AP1S3 (110219498): AP-1 complex subunit sigma-3 [K12395]
AP3D1 (110223390): AP-3 complex subunit delta [K12396]
AP3B2 (110215493): AP-3 complex subunit beta [K12397]
AP3B1 (110216525): AP-3 complex subunit beta [K12397]
AP3M2 (110196412): AP-3 complex subunit mu [K12398]
AP3M1 (110221479): AP-3 complex subunit mu [K12398]
AP3S1 (110194802): AP-3 complex subunit sigma [K12399]
AP4E1 (110204160): AP-4 complex subunit epsilon-1 [K12400]
AP4B1 (110219043): AP-4 complex subunit beta-1 [K12401]
AP4M1 (110202835): AP-4 complex subunit mu-1 [K12402]
AP4S1 (110220264): AP-4 complex subunit sigma-1 [K12403]
GGA2 (110202446): ADP-ribosylation factor-binding protein GGA [K12404]
GGA1 (110205754): ADP-ribosylation factor-binding protein GGA [K12404]
GGA3 (110219248): ADP-ribosylation factor-binding protein GGA [K12404]
110192388: LOW QUALITY PROTEIN: lysosomal protective protein-like [K13289; EC 3.4.16.5]
CTSA (110193676): lysosomal protective protein isoform X1 [K13289; EC 3.4.16.5]
NPC2 (110208331): epididymal secretory protein E1 [K13443]
SUMF1 (110195604): formylglycine-generating enzyme [K13444; EC 1.8.3.7]
TPCN2 (110197117): two pore calcium channel protein 2 [K14077]
110192849: proton-coupled amino acid transporter 1-like [K14209]
110192862: proton-coupled amino acid transporter 1-like [K14209]
110192900: proton-coupled amino acid transporter 1-like isoform X1 [K14209]
SLC36A4 (110218180): proton-coupled amino acid transporter 4 isoform X1 [K14209]
ACP5 (110214377): LOW QUALITY PROTEIN: tartrate-resistant acid phosphatase type 5 [K14379; EC 3.1.3.2]
ACP2 (110223920): lysosomal acid phosphatase isoform X1 [K14410; EC 3.1.3.2]
SLC15A3 (110200673): solute carrier family 15 member 3 isoform X1 [K14638]
SLC15A4 (110220337): solute carrier family 15 member 4 [K14638]
SLC38A9 (110215635): LOW QUALITY PROTEIN: sodium-coupled neutral amino acid transporter 9 [K14995]
SLC29A2 (110195496): equilibrative nucleoside transporter 2 isoform X1 [K15014]
110209395: equilibrative nucleoside transporter 1-like isoform X1 [K15014]
SLC29A1 (110213511): equilibrative nucleoside transporter 1 isoform X1 [K15014]
SLC29A3 (110214015): equilibrative nucleoside transporter 3 [K15014]
TFEB (110217226): transcription factor EB isoform X1 [K15590]
AKT1S1 (110219791): proline-rich AKT1 substrate 1 [K16184]
110202682: Ras-related GTP-binding protein A/B [K16185]
RRAGD (110192039): Ras-related GTP-binding protein C/D [K16186]
RRAGC (110206324): Ras-related GTP-binding protein C/D [K16186]
LAMTOR5 (110218469): ragulator complex protein LAMTOR5 [K16344]
110195283: biogenesis of lysosome-related organelles complex 1 subunit 2-like [K16750]
110202221: biogenesis of lysosome-related organelles complex 1 subunit 2-like [K16750]
110203077: biogenesis of lysosome-related organelles complex 1 subunit 2-like [K16750]
110203951: biogenesis of lysosome-related organelles complex 1 subunit 2-like [K16750]
110205034: biogenesis of lysosome-related organelles complex 1 subunit 2-like [K16750]
110205407: biogenesis of lysosome-related organelles complex 1 subunit 2-like [K16750]
110208996: biogenesis of lysosome-related organelles complex 1 subunit 2-like [K16750]
110209224: biogenesis of lysosome-related organelles complex 1 subunit 2-like [K16750]
BLOC1S2 (110213974): biogenesis of lysosome-related organelles complex 1 subunit 2 [K16750]
110214326: biogenesis of lysosome-related organelles complex 1 subunit 2-like [K16750]
110218586: LOW QUALITY PROTEIN: biogenesis of lysosome-related organelles complex 1 subunit 2-like [K16750]
TPCN1 (110202087): two pore calcium channel protein 1 [K16896]
VPS26B (110195823): vacuolar protein sorting-associated protein 26A/B [K18466]
VPS26A (110200054): vacuolar protein sorting-associated protein 26A/B [K18466]
VPS29 (110196783): vacuolar protein sorting-associated protein 29 [K18467]
VPS35 (110207443): vacuolar protein sorting-associated protein 35 [K18468]
AP5B1 (110195562): LOW QUALITY PROTEIN: AP-5 complex subunit beta-1 [K19022]
AP5M1 (110208407): AP-5 complex subunit mu-1 isoform X1 [K19023]
AP5S1 (110218359): AP-5 complex subunit sigma-1 [K19024]
AP5Z1 (110223102): LOW QUALITY PROTEIN: AP-5 complex subunit zeta-1 [K19025]
SPG11 (110223606): spatacsin isoform X1 [K19026]
ZFYVE26 (110220582): zinc finger FYVE domain-containing protein 26 isoform X1 [K19027]
LITAF (110198332): lipopolysaccharide-induced tumor necrosis factor-alpha factor [K19363]
VPS13C (110195763): vacuolar protein sorting-associated protein 13A/C [K19525]
VPS13A (110214602): vacuolar protein sorting-associated protein 13A/C [K19525]
SNAPIN (110212001): SNARE-associated protein Snapin [K20002]
OSBPL1A (110195783): oxysterol-binding protein-related protein 1/2 [K20174]
OSBPL2 (110205177): oxysterol-binding protein-related protein 1/2 [K20174]
VPS11 (110207212): vacuolar protein sorting-associated protein 11 [K20179]
VPS16 (110221045): vacuolar protein sorting-associated protein 16 [K20180]
VPS18 (110223692): vacuolar protein sorting-associated protein 18 [K20181]
VPS33A (110196775): vacuolar protein sorting-associated protein 33A [K20182]
VPS39 (110223662): Vam6/Vps39-like protein vacuolar protein sorting-associated protein 39 [K20183]
VPS41 (110192993): vacuolar protein sorting-associated protein 41 [K20184]
BLOC1S1 (110210899): biogenesis of lysosome-related organelles complex 1 subunit 1 [K20185]
BLOC1S5 (110224066): biogenesis of lysosome-related organelles complex 1 subunit 5 [K20187]
BLOC1S6 (110223655): biogenesis of lysosome-related organelles complex 1 subunit 6 [K20188]
DTNBP1 (110208689): dysbindin [K20189]
LAMTOR1 (110195212): ragulator complex protein LAMTOR1 [K20397]
LAMTOR2 (110211933): ragulator complex protein LAMTOR2 [K20398]
LAMTOR4 (110202804): ragulator complex protein LAMTOR4 [K20399]
DEPTOR (110203558): DEP domain-containing mTOR-interacting protein [K20402]
TTI1 (110211443): TELO2-interacting protein 1 homolog [K20403]
OSBP (110200674): oxysterol-binding protein 1 [K20456]
OSBPL6 (110211616): oxysterol-binding protein-related protein 3/6/7 [K20463]
OSBPL3 (110213032): oxysterol-binding protein-related protein 3/6/7 [K20463]
OSBPL7 (110215865): oxysterol-binding protein-related protein 3/6/7 [K20463]
OSBPL5 (110197134): oxysterol-binding protein-related protein 5 isoform X1 [K20464]
KXD1 (110223397): KxDL motif-containing protein 1 [K20818]
BORCS5 (110218687): BLOC-1 related complex subunit 5 [K20819]
BORCS6 (110194418): BLOC-1 related complex subunit 6 [K20820]
BORCS7 (110194981): BLOC-1 related complex subunit 7 [K20821]
BORCS8 (110196131): BLOC-1 related complex subunit 8 [K20822]
SLC11A2 (110194012): LOW QUALITY PROTEIN: natural resistance-associated macrophage protein 2 [K21398]
FIG4 (110222905): phosphatidylinositol 3,5-bisphosphate 5-phosphatase [K22913; EC 3.1.3.-]
PLEKHM1 (110215731): pleckstrin homology domain-containing family M member 1 [K23282]
OSTM1 (110222900): osteopetrosis-associated transmembrane protein 1 (chloride channel 7 beta subunit) [K23863]
DMXL1 (110202740): rabconnectin-3a [K24155]
DMXL2 (110204567): rabconnectin-3a [K24155]
ROGDI (110202443): protein rogdi [K24628]
WDR7 (110214012): rabconnectin-3b [K24738]
TMEM175 (110221035): LOW QUALITY PROTEIN: endosomal/lysomomal potassium channel TMEM175 [K24915]
NCOA7 (110208843): nuclear receptor coactivator 7 [K25442]
LYSET (110217781): lysosomal enzyme trafficking factor [K26747]
GPR155 (110211584): lysosomal cholesterol signaling protein [K28455]

The pathway described above: Lysosome - Phascolarctos cinereus (koala)
KEGG pathway pcw04142
Class: Cellular Processes > Transport and catabolism
